D-Allulose Degradation (SMP0344542)

Organism: Acetomicrobium hydrogeniformans
Category: Metabolite Pathway / Metabolic
Propagated by homology from SMP0000845

Summary:
D-allose can be used as source of carbon for E.coli. D-allose is imported into E.coli by D-allose ABC transporter without phosphorylation. Allose-6-phosphate isomerase and allulose-6-phosphate 3-epimerase catalyze the remaining reactions resulting in D-allulose 6 phosphate and Beta-D-fructofuranose 6-phosphate respectively. Once Beta D fructofuranose 6-phosphate is synthesized, it can be used in the glycolysis and pyruvatedehydrogenase pathway.

Compounds and other labels in the diagram:
ABC Transporter; Adenosine diphosphate; Adenosine triphosphate; aldehydo-D-allose 6-phosphate; D-allopyranose; D-allulose 6-phosphate; Hydrogen Ion; Phosphate; Protein; Water; β-D-fructofuranose 6-phosphate